Organism: Hordeum vulgare
Source: MapMan bin assignment (PLAZA 5.0)

Heavy metal (11):
Horvu_MOREX_1H01G378200 Horvu_MOREX_1H01G036100 Horvu_MOREX_3H01G713600 Horvu_MOREX_1H01G378000 Horvu_MOREX_3H01G712900 Horvu_MOREX_1H01G331400 Horvu_MOREX_1H01G378300 Horvu_MOREX_3H01G713400 Horvu_MOREX_1H01G377900 Horvu_MOREX_4H01G182300 Horvu_MOREX_1H01G378100

Arsenic (16):
Horvu_MOREX_1H01G335900, Horvu_MOREX_1H01G385200, Horvu_MOREX_2H01G636500, Horvu_MOREX_4H01G316600, Horvu_MOREX_4H01G317300, Horvu_MOREX_4H01G317400, Horvu_MOREX_4H01G317500, Horvu_MOREX_4H01G551300, Horvu_MOREX_6H01G012100, Horvu_MOREX_6H01G012300, Horvu_MOREX_6H01G012400, Horvu_MOREX_6H01G164700, Horvu_MOREX_7H01G170800, Horvu_MOREX_7H01G227000, Horvu_MOREX_7H01G721300, Horvu_MOREX_7H01G721500

MapMan bin: External stimuli response > toxic compounds
Identifier: 26.7
Parent bin: External stimuli response
Child terms with annotated genes: External stimuli response > toxic compounds > heavy metal (11); External stimuli response > toxic compounds > arsenic (16)
